Organism: Sulfitobacter guttiformis. Proteins placed by automatic annotation (unreviewed entries).

Member: lipid IVA 3-deoxy-D-manno-octulosonic acid transferase (EC 2.4.99.12). Genes: C8N30_0552 (A0A420DP25), C8N30_1866 (A0A420DSG9)
  lipid IVA (E. coli) + CMP-3-deoxy-beta-D-manno-octulosonate = alpha-Kdo-(2->6)-lipid IVA (E. coli) + CMP + H(+) [RHEA:28066]
Member: 3-deoxy-D-manno-octulosonic acid kinase (EC 2.7.1.166). Genes: kdkA (C8N30_0551, A0A420DP09)
  an alpha-Kdo-(2->6)-lipid IVA + ATP = a 4-O-phospho-alpha-Kdo-(2->6)-lipid IVA + ADP + H(+) [RHEA:74271]

Pathway: LPS core biosynthesis (bacterial outer membrane biogenesis) in Sulfitobacter guttiformis.
